Carbohydrate-active enzymes of one genome, by CAZy family (locus or protein name [GenBank protein]).
Glycoside Hydrolases (GH) in 80 proteins; GlycosylTransferases (GT) in 59 proteins; Polysaccharide Lyases (PL) in 6 proteins; Carbohydrate Esterases (CE) in 4 proteins; Carbohydrate-Binding Modules (CBM) in 12 proteins

GH1
  NCTC10047_04367 (Bgla_2) [VEA78412.1]
  NCTC10047_01007 (Bgla_1) [VEA75191.1]
  NCTC10047_00072 (GmuD) [VEA74294.1]
GH2
  NCTC10047_04816 (LacZ) [VEA78846.1]
  NCTC10047_00905 (UidA) [VEA75093.1]
GH3
  NCTC10047_03563 (Nagz_2) (fragment) [VEA77638.1]
  NCTC10047_03562 (Nagz_1) (fragment) [VEA77637.1]
  NCTC10047_02118 (Bglx_1) [VEA76254.1]
GH4
  NCTC10047_05396 (Mela_1) (fragment) [VEA79403.1]
  NCTC10047_05397 (Mela_2) (fragment) [VEA79404.1]
  NCTC10047_04154 (Celf_2) [VEA78215.1]
  NCTC10047_03395 (Celf_1) [VEA77477.1]
GH8
  NCTC10047_00248 (GuN) (fragment) [VEA74462.1]
GH13
  NCTC10047_05222 (Trea_2) [VEA79235.1]
  NCTC10047_02978 (TreY) [VEA77071.1]
  NCTC10047_00204 (Mals_2) (fragment) [VEA74422.1]
  NCTC10047_02397 (AmyS) [VEA76511.1]
  NCTC10047_00203 (Mals_1) (fragment) [VEA74421.1]
  NCTC10047_02808 (GtfA) [VEA76905.1]
GH18
  NCTC10047_04985 (Chia_2) [VEA79009.1]
GH18+CBM5
  NCTC10047_04984 (fragment) [VEA79008.1]
GH19
  NCTC10047_04724 (fragment) [VEA78755.1]
  NCTC10047_03071 (fragment) [VEA77163.1]
  NCTC10047_03980 [VEA78045.1]
GH19+CBM73
  NCTC10047_04723 (Chia_1) (fragment) [VEA78754.1]
GH23
  NCTC10047_05013 (Slt_1) (fragment) [VEA79034.1]
  NCTC10047_05014 (Slt_2) (fragment) [VEA79035.1]
  NCTC10047_01227 (fragment) [VEA75400.1]
  NCTC10047_02602 (MltE) [VEA76707.1]
  NCTC10047_01536 (MltF) [VEA75690.1]
  NCTC10047_00935 (MltC) [VEA75121.1]
GH23+CBM50+CBM50
  NCTC10047_04694 (MltD) [VEA78732.1]
GH24
  NCTC10047_02002 [VEA76139.1]
  NCTC10047_00436 [VEA74647.1]
  NCTC10047_02510 (fragment) [VEA76617.1]
  NCTC10047_01795 [VEA75935.1]
  NCTC10047_03037 [VEA77129.1]
  NCTC10047_00272 (fragment) [VEA74485.1]
GH31
  NCTC10047_05716 (Yihq_3) (fragment) [VEA79698.1]
  NCTC10047_05717 (Yihq_4) (fragment) [VEA79699.1]
  NCTC10047_05715 (Yihq_2) (fragment) [VEA79697.1]
  NCTC10047_04071 (Yici_2) [VEA78133.1]
  NCTC10047_00090 (Yici_1) [VEA74311.1]
GH33
  neuraminidase (Nanh_1) (fragment) [VEA76154.1]
  NCTC10047_03486 (Sbov12391_1) (fragment) [VEA77565.1]
  NCTC10047_03487 (Sbov12391_2) (fragment) [VEA77566.1]
GH37
  NCTC10047_00276 (Tref_2) (fragment) [VEA74489.1]
  NCTC10047_00275 (Tref_1) (fragment) [VEA74488.1]
  NCTC10047_02605 (Trea_1) [VEA76710.1]
GH43
  NCTC10047_04837 [VEA78865.1]
GH65
  NCTC10047_02815 (KojP) [VEA76912.1]
GH73
  NCTC10047_03606 (FlgJ) [VEA77679.1]
GH77
  NCTC10047_00380 (MalQ) [VEA74591.1]
GH102
  NCTC10047_01088 (Mlta_1) (fragment) [VEA75264.1]
  NCTC10047_01089 (Mlta_2) (fragment) [VEA75265.1]
GH103
  NCTC10047_01285 (MltB) [VEA75457.1]
GH104
  NCTC10047_01440 [VEA75601.1]
GH105
  NCTC10047_05096 (YteR) [VEA79111.1]
  NCTC10047_02461 (YesR) [VEA76571.1]
  NCTC10047_02633 (fragment) [VEA76738.1]
  NCTC10047_02632 (fragment) [VEA76737.1]
GH108
  NCTC10047_04987 (fragment) [VEA79011.1]
  NCTC10047_03937 (Sty1889_3) [VEA78003.1]
  NCTC10047_02513 (Sty1889_1) (fragment) [VEA76620.1]
  NCTC10047_02514 (Sty1889_2) (fragment) [VEA76621.1]
GH154
  NCTC10047_05097 [VEA79112.1]
  NCTC10047_02639 (fragment) [VEA76744.1]
  NCTC10047_02638 (fragment) [VEA76743.1]
  NCTC10047_02640 (fragment) [VEA76745.1]
GH186
  NCTC10047_02895 (MdoD) [VEA76989.1]
  NCTC10047_03648 (Mdog_1) (fragment) [VEA77721.1]
  NCTC10047_03649 (Mdog_2) (fragment) [VEA77722.1]
GHnc
  NCTC10047_05130 [VEA79145.1]
  NCTC10047_00205 (BaX) (fragment) [VEA74423.1]
  NCTC10047_00051 [VEA74274.1]
GT1
  NCTC10047_01356 [VEA75521.1]
GT2
  NCTC10047_01943 (Pmrf_1) (fragment) [VEA76081.1]
  NCTC10047_02180 (KfoC) [VEA76312.1]
  NCTC10047_02219 (Yibd_3) [VEA76350.1]
  NCTC10047_01944 (Pmrf_2) (fragment) [VEA76082.1]
  NCTC10047_04195 (Glft2) [VEA78251.1]
  NCTC10047_01945 (Pmrf_3) (fragment) [VEA76083.1]
  NCTC10047_03516 (fragment) [VEA77591.1]
  NCTC10047_03647 (Mdoh_2) [VEA77720.1]
  NCTC10047_00246 (BscA) [VEA74460.1]
  NCTC10047_02184 (WcaE) [VEA76316.1]
  NCTC10047_00164 (Yibd_1) [VEA74382.1]
  NCTC10047_04199 [VEA78255.1]
  NCTC10047_02218 (Yibd_2) [VEA76349.1]
GT4
  NCTC10047_04198 [VEA78254.1]
  NCTC10047_02189 (WcaI) [VEA76321.1]
  NCTC10047_02207 (fragment) [VEA76338.1]
  NCTC10047_00148 (TagE) [VEA74367.1]
  NCTC10047_00153 (Waak_1) (fragment) [VEA74372.1]
  NCTC10047_00145 (RfaG) [VEA74364.1]
  NCTC10047_02197 (fragment) [VEA76329.1]
  NCTC10047_02206 (fragment) [VEA76337.1]
  NCTC10047_02198 (PimB) (fragment) [VEA76330.1]
  NCTC10047_02182 (WcaC) [VEA76314.1]
  NCTC10047_00154 (Waak_2) (fragment) [VEA74373.1]
GT5
  NCTC10047_00370 (Glga_2) (fragment) [VEA74581.1]
  NCTC10047_00369 (Glga_1) (fragment) [VEA74580.1]
  NCTC10047_00371 (Glga_3) (fragment) [VEA74582.1]
GT8
  NCTC10047_00149 (WaaI) [VEA74368.1]
  NCTC10047_00150 (RfaJ) (fragment) [VEA74369.1]
GT9
  NCTC10047_00157 (WaaC) [VEA74376.1]
  NCTC10047_00158 (WaaF) [VEA74377.1]
  NCTC10047_00144 (RfaQ) [VEA74363.1]
GT11
  NCTC10047_02215 (fragment) [VEA76346.1]
GT19
  NCTC10047_04734 (Lpxb_1) (fragment) [VEA78765.1]
  NCTC10047_04735 (Lpxb_2) (fragment) [VEA78766.1]
GT20
  NCTC10047_02439 (Otsa_3) (fragment) [VEA76549.1]
  NCTC10047_02440 (Otsa_4) (fragment) [VEA76550.1]
  NCTC10047_02437 (Otsa_1) (fragment) [VEA76547.1]
  NCTC10047_02438 (Otsa_2) (fragment) [VEA76548.1]
GT26
  NCTC10047_05811 (RffM) (fragment) [VEA79778.1]
GT28
  NCTC10047_04864 (MurG) [VEA78892.1]
GT30
  NCTC10047_00143 (WaaA) (fragment) [VEA74362.1]
GT35
  NCTC10047_00373 (Glgp_2) (fragment) [VEA74584.1]
  NCTC10047_00379 (MalP) [VEA74590.1]
  NCTC10047_00372 (Glgp_1) (fragment) [VEA74583.1]
GT51
  NCTC10047_04789 (Mrcb_4) (fragment) [VEA78819.1]
  NCTC10047_01585 (Pbpc_2) (fragment) [VEA75735.1]
  NCTC10047_00469 (MrcA) [VEA74680.1]
  NCTC10047_00668 (MtgA) [VEA74869.1]
GT56
  NCTC10047_05816 (Wecf_2) (fragment) [VEA79783.1]
  NCTC10047_05815 (Wecf_1) (fragment) [VEA79782.1]
GT73
  NCTC10047_00152 (WaaZ) [VEA74371.1]
GT83
  NCTC10047_01939 (ArnT) [VEA76077.1]
GT119
  NCTC10047_04865 (FtsW) [VEA78893.1]
  NCTC10047_04293 (RodA) [VEA78341.1]
GT120
  NCTC10047_05813 (Rfft_2) (fragment) [VEA79780.1]
  NCTC10047_05812 (Rfft_1) (fragment) [VEA79779.1]
GT121
  NCTC10047_00155 (WaaL) [VEA74374.1]
PL8
  NCTC10047_05099 [VEA79114.1]
  NCTC10047_04380 (fragment) [VEA78425.1]
  NCTC10047_04381 (fragment) [VEA78426.1]
PL17
  NCTC10047_00007 (fragment) [VEA74231.1]
  NCTC10047_00006 (fragment) [VEA74230.1]
PL38
  NCTC10047_00008 [VEA74232.1]
CE8
  NCTC10047_04136 (YbhC) [VEA78197.1]
CE9
  NCTC10047_04249 (Naga_2) [VEA78305.1]
  NCTC10047_00752 (Naga_1) [VEA74947.1]
CE11
  NCTC10047_04858 (LpxC) [VEA78886.1]
CBM34+GH13
  NCTC10047_04531 (Sbov03531) [VEA78571.1]
CBM48+GH13
  NCTC10047_00365 (GlgB) [VEA74576.1]
  NCTC10047_00366 (Glgx_1) [VEA74577.1]
  NCTC10047_02979 (Glgx_2) (fragment) [VEA77072.1]
  NCTC10047_02977 (Sbov15671) [VEA77070.1]
CBM50
  NCTC10047_01168 (NlpD) [VEA75342.1]
  NCTC10047_01024 (Sbov30881) [VEA75207.1]
  NCTC10047_01329 (YgaU) [VEA75494.1]
  NCTC10047_02483 (LytM) [VEA76593.1]

The entry described above is Salmonella enterica subsp. arizonae NCTC10047.